DTTP biosynthesis in Legionella adelaidensis

Class: Pyrimidine metabolism. Proteins placed by automatic annotation (unreviewed entries).

Member: thymidylate synthase (EC 2.1.1.45). Genes: thyA (Lade_2130, A0A0W0R160)
  dUMP + (6R)-5,10-methylene-5,6,7,8-tetrahydrofolate = 7,8-dihydrofolate + dTMP [RHEA:12104]
